Protein homeostasis > ubiquitin-proteasome system > ubiquitin-fold protein deconjugation > ubiquitin deconjugation > OTU deubiquitinase activities > deubiquitinase (OTU6-12)
Oryza brachyantha, MapMan bin assignment (PLAZA 5.0)

Identifier: 19.2.3.1.2.5
Parent bin: Protein homeostasis > ubiquitin-proteasome system > ubiquitin-fold protein deconjugation > ubiquitin deconjugation > OTU deubiquitinase activities

Genes assigned to this bin (7):
- LOC102709836 (OVARIAN TUMOR DOMAIN-containing deubiquitinating enzyme 7)
- LOC102717235 (OVARIAN TUMOR DOMAIN-containing deubiquitinating enzyme 12-like)
- LOC102700681 (OVARIAN TUMOR DOMAIN-containing deubiquitinating enzyme 11-like)
- LOC102718641 (OVARIAN TUMOR DOMAIN-containing deubiquitinating enzyme 12)
- LOC102722185 (OVARIAN TUMOR DOMAIN-containing deubiquitinating enzyme 9-like)
- LOC102703574 (OVARIAN TUMOR DOMAIN-containing deubiquitinating enzyme 6)
- OB06G32010
